L-tryptophan degradation via kynurenine pathway in Streptomyces vietnamensis

Class: Amino-acid degradation. Proteins placed by automatic annotation (unreviewed entries).

Sub-pathway: L-kynurenine from L-tryptophan
Step 1 of 2: tryptophan 2,3-dioxygenase (EC 1.13.11.11). Genes: kynA (SVTN_17665, A0A0B5HZZ0)
  L-tryptophan + O2 = N-formyl-L-kynurenine [RHEA:24536]
